Pathway: Cationic antimicrobial peptide (CAMP) resistance - Trabulsiella odontotermitis
KEGG pathway toe01503
Organism: Trabulsiella odontotermitis (Prokaryotes > Bacteria > Enterobacteria > Trabulsiella)
Genes are placed on KEGG's reference pathway by orthology. The organism may not use every step.
Class: Human Diseases > Drug resistance: antimicrobial

Cationic antimicrobial peptides (CAMPs) play an important role in host defense against microbial infection and are key components of the innate immune response. These are found among all classes of life ranging from prokaryotes to humans. In addition to the natural peptides, thousands of synthetic variants have been produced. CAMPs weaken the integrity of the bacterial inner and outer membranes and subsequently kill bacterial cells. On the other hand, bacteria have developed a number of mechanisms against CAMPs. These resistance mechanisms include decreased affinity to CAMPs by substitution of anionic cell surface constituents with cationic molecules; biosynthesis and crosslinking of cell envelope components; external trapping mechanisms that bind or neutralize the CAMPs by direct secretion of proteins, or the release of CAMPs binding molecules from the host cell surface; membrane efflux pumps; and production of peptidases.

Interactions and regulation (reference wiring, genes placed by orthology):
- C18G peptide activates phoQ.
- phoQ activates phoP.
- phoP induces expression of pagP, arnB, arnC, arnA, arnD, arnT, arnE and arnF.
- pmrB activates pmrA.
- pmrA induces expression of arnB, arnC, arnA, arnD, arnT, arnE, arnF and eptA.
- sapA binds sapB.
- sapD binds sapB.
- sapF binds sapC.
- nlpE activates cpxA.
- cpxA activates cpxR.
- cpxR induces expression of amiC/amiA/amiB, degP, dsbA/QMG90_02740 [dsbA], ppiA and marA.
- marA induces expression of acrA/QMG90_04805 [acrA], acrB/QMG90_04800 [acrB] and tolC.
- acrA/QMG90_04805 [acrA] binds acrB/QMG90_04800 [acrB].
- The complex of acrA/QMG90_04805 [acrA] + acrB/QMG90_04800 [acrB] binds tolC.
- lpxA activates KDO2-lipid A.

Genes:
- lpxA (QMG90_17325): acyl-ACP--UDP-N-acetylglucosamine O-acyltransferase [K00677; EC 2.3.1.129]
- amiC (QMG90_05320): N-acetylmuramoyl-L-alanine amidase AmiC [K01448; EC 3.5.1.28]
- amiA (QMG90_06880): N-acetylmuramoyl-L-alanine amidase AmiA [K01448; EC 3.5.1.28]
- amiB (QMG90_19610): N-acetylmuramoyl-L-alanine amidase AmiB [K01448; EC 3.5.1.28]
- QMG90_04805: efflux RND transporter periplasmic adaptor subunit [K03585]
- acrA (QMG90_16190): multidrug efflux RND transporter periplasmic adaptor subunit AcrA [K03585]
- QMG90_02740: thiol:disulfide interchange protein DsbA/DsbL [K03673; EC 1.8.4.15]
- dsbA (QMG90_21825): thiol:disulfide interchange protein DsbA [K03673; EC 1.8.4.15]
- eptA (QMG90_14515): phosphoethanolamine transferase EptA [K03760; EC 2.7.8.43]
- ppiA (QMG90_01475): peptidylprolyl isomerase A [K03767; EC 5.2.1.8]
- degP (QMG90_17415): serine endoprotease DegP [K04771; EC 3.4.21.107]
- nlpE (QMG90_17265): copper homeostasis protein (lipoprotein) [K06079]
- arnT (QMG90_00965): lipid IV(A) 4-amino-4-deoxy-L-arabinosyltransferase [K07264; EC 2.4.2.43]
- phoQ (QMG90_09855): two-component system sensor histidine kinase PhoQ [K07637; EC 2.7.13.3]
- cpxA (QMG90_21600): envelope stress sensor histidine kinase CpxA [K07640; EC 2.7.13.3]
- pmrB (QMG90_14525): two-component system sensor histidine kinase PmrB [K07643; EC 2.7.13.3]
- phoP (QMG90_09860): two-component system, OmpR family, response regulator PhoP [K07660]
- cpxR (QMG90_21595): two-component system, OmpR family, response regulator CpxR [K07662]
- pmrA (QMG90_14520): two-component system, OmpR family, response regulator BasR [K07771]
- arnB (QMG90_00945): UDP-4-amino-4-deoxy-L-arabinose aminotransferase [K07806; EC 2.6.1.87]
- arnA (QMG90_00955): bifunctional UDP-4-amino-4-deoxy-L-arabinose formyltransferase/UDP-glucuronic acid oxidase ArnA [K10011; EC 2.1.2.13, 1.1.1.305]
- arnC (QMG90_00950): undecaprenyl-phosphate 4-deoxy-4-formamido-L-arabinose transferase [K10012; EC 2.4.2.53]
- tolC (QMG90_03210): outer membrane channel protein TolC [K12340]
- arnE (QMG90_00970): 4-amino-4-deoxy-L-arabinose-phosphoundecaprenol flippase subunit ArnE [K12962]
- arnF (QMG90_00975): undecaprenyl phosphate-alpha-L-ara4N flippase subunit ArnF [K12963]
- pagP (QMG90_15175): lipid IV(A) palmitoyltransferase PagP [K12973; EC 2.3.1.251]
- eptB (QMG90_00725): kdo(2)-lipid A phosphoethanolamine 7''-transferase [K12975; EC 2.7.8.42]
- arnD (QMG90_00960): undecaprenyl phosphate-alpha-L-ara4FN deformylase [K13014; EC 3.5.1.-]
- marA (QMG90_11275): AraC family transcriptional regulator, mar-sox-rob regulon activator [K13632]
- QMG90_04800: efflux RND transporter permease subunit [K18138]
- acrB (QMG90_16195): multidrug efflux RND transporter permease subunit AcrB [K18138]
- sapA (QMG90_10550): ABC transporter substrate-binding protein SapA [K19226]
- sapB (QMG90_10545): putrescine export ABC transporter permease SapB [K19227]
- sapC (QMG90_10540): putrescine export ABC transporter permease SapC [K19228]
- sapD (QMG90_10535): putrescine export ABC transporter ATP-binding protein SapD [K19229]
- sapF (QMG90_10530): putrescine export ABC transporter ATP-binding protein SapF [K19230]
